One subsystem of EMBL GEMs Saccharopolyspora flava DSM 44771, a genome-scale metabolic model of Saccharopolyspora flava DSM 44771: 6 reactions and 12 genes.
The model file names no subsystems; reactions are grouped by the subsystem or pathway that their identifiers have in BiGG, VMH, KEGG or MetaCyc, so a group may be only a fragment of its pathway.

1. Glutamine synthetase, EC 6.3.1.2
   ATP + L-Glutamate + Ammonium → ADP + L-Glutamine + H+ + Phosphate  (cytosol)
   Genes: WP_093415963.1 and WP_093417112.1 and WP_093420724.1 and WP_093423322.1

2. Glutaminase, EC 6.3.5.5
   L-Glutamine + H2O → L-Glutamate + Ammonium  (cytosol)
   Genes: WP_093412933.1

3. Glutamate Decarboxylase, EC 4.1.1.15
   L-Glutamate + H+ → 4-Aminobutanoate + CO2  (cytosol)
   Genes: WP_093414559.1 or WP_093417450.1

4. Glutamate dehydrogenase  NAD, EC 1.4.1.4
   L-Glutamate + H2O + NAD+ → 2-Oxoglutarate + H+ + NADH + Ammonium  (cytosol)
   Genes: WP_093421257.1 or WP_093422516.1 or WP_093422789.1

5. Glutamate dehydrogenase (NADP), EC 1.4.1.4
   L-Glutamate + H2O + NADP+ ⇌ 2-Oxoglutarate + H+ + NADPH + Ammonium  (cytosol)
   Genes: WP_093422516.1

6. Glutamate synthase (NADPH), EC 1.4.1.13
   2-Oxoglutarate + L-Glutamine + H+ + NADPH → 2 L-Glutamate + NADP+  (cytosol)
   Genes: WP_093423431.1 and WP_093423434.1

Subsystem: Glutamate metabolism